Organism: Lysobacter daejeonensis GH1-9. Proteins placed by automatic annotation (unreviewed entries).

Member: anhydro-N-acetylmuramic acid kinase (EC 2.7.1.170). Genes: anmK (N800_05785, A0A0A0EUP9)
  1,6-anhydro-N-acetyl-beta-muramate + ATP + H2O = N-acetyl-D-muramate 6-phosphate + ADP + H(+) [RHEA:24952]
Member: UDP-N-acetylmuramate L-alanyl-gamma-D-glutamyl-meso-2,6-diaminoheptanedioate ligase (EC 6.3.2.45). Genes: mpl (N800_02660, A0A0A0EV23)
  UDP-N-acetyl-alpha-D-muramate + L-alanyl-gamma-D-glutamyl-meso-2,6-diaminopimelate + ATP = UDP-N-acetyl-alpha-D-muramoyl-L-alanyl-gamma-D-glutamyl-meso-2,6-diaminopimelate + ADP + phosphate + H(+) [RHEA:29563]
Other members. Genes: nagZ (N800_14520, A0A0A0F291)

Pathway: peptidoglycan recycling (cell wall biogenesis) in Lysobacter daejeonensis GH1-9.
